Pathway: Protein processing in endoplasmic reticulum - Proteiniphilum saccharofermentans
KEGG pathway psac04141
Organism: Proteiniphilum saccharofermentans (Prokaryotes > Bacteria > Bacteroidota > Proteiniphilum)
The steps and any description are KEGG's general ones. This genome's genes are matched to them by orthology.
Class: Genetic Information Processing > Folding, sorting and degradation

[Genes]
- htpG (PSM36_0995): Chaperone protein htpG [K04079]
- PSM36_0044: HSP20 family protein [K13993]
